AGORA2 Capnocytophaga ochracea str Holt 25: Glutamate metabolism
Organism: Capnocytophaga ochracea str Holt 25
10 reactions and 11 genes.

1. D-Glutamate hydro-lyase (cyclizing) (GLUHL)
   D-Glutamate <=> 5-Oxo-D-proline + H2O  (cytosol)
   Genes: WP_002674836.1 or HMPREF1319_RS11155

2. glutamate racemase (GLUR), EC 5.1.1.3
   D-Glutamate <=> L-glutamate  (cytosol)
   Genes: 1125719.3.879.peg
   MetaNetX MNXR31606

3. L-Alanine Transaminase (ALATA_L), EC 2.6.1.2
   2-Oxoglutarate + L-alanine <=> L-glutamate + Pyruvate  (cytosol)
   Genes: 1125719.3.1923.peg
   Rhea 19456; KEGG R00258; MetaNetX MNXR95698

4. ATP:L-glutamate 1-phosphotransferase (G1PT)
   ATP + L-glutamate + H+ <=> ADP + L-Glutamyl 1-phosphate  (cytosol)
   Genes: HMPREF1319_RS04295 or WP_002675311.1

5. Glutamine Synthetase (GLNS), EC 6.3.1.2
   ATP + L-glutamate + Ammonium => ADP + L-glutamine + H+ + phosphate  (cytosol)
   Genes: 1125719.3.253_19.peg
   Rhea 16172; KEGG R00253; MetaNetX MNXR100024

6. glutaminase (GLUN), EC 1.4.1.13, 1.4.7.1, 3.5.1.2, 3.5.1.38, 4.3.3.6, 6.3.4.2, 6.3.5.2, 6.3.5.4, 6.3.5.5
   L-glutamine + H2O => L-glutamate + Ammonium  (cytosol)
   Genes: 1125719.3.266.peg
   Rhea 15892; KEGG R00256; MetaNetX MNXR100030

7. glutamate dehydrogenase (NADP) (GLUDy), EC 1.4.1.4
   L-glutamate + H2O + NADP+ <=> 2-Oxoglutarate + H+ + NADPH + Ammonium  (cytosol)
   Genes: 1125719.3.494_8.peg
   MetaNetX MNXR82980

8. L-Glutamate:NADP+ oxidoreductase (transaminating) (GLUOX), EC 1.4.1.13
   2 L-glutamate + NADP+ <=> 2-Oxoglutarate + L-glutamine + H+ + NADPH  (cytosol)
   Genes: HMPREF1319_RS02540 and unknown gene
   MetaNetX MNXR31609

9. 1-pyrroline-5-carboxylate dehydrogenase (P5CD), EC 1.5.1.12
   1-Pyrroline-5-carboxylate + 2 H2O + NAD+ => L-glutamate + H+ + NADH  (cytosol)
   Genes: HMPREF1319_RS11055
   MetaNetX MNXR69619

10. 1-pyrroline-5-carboxylate dehydrogenase (PUTA3), EC 1.5.1.12
   L-Glutamate 5-semialdehyde + H2O + NAD+ => L-glutamate + 2 H+ + NADH  (cytosol)
   Genes: HMPREF1319_RS11055
   MetaNetX MNXR32297